Fatty acid beta-oxidation in Blastobotrys ciferrii

Class: Lipid metabolism. Proteins placed by automatic annotation (unreviewed entries).

Member: enoyl-CoA hydratase 2 (EC 4.2.1.119); (3R)-hydroxyacyl-CoA dehydrogenase (EC 1.1.1.n12). Genes: TRICI_004424 (A0A642V089)
  a (3R)-3-hydroxyacyl-CoA = a (2E)-enoyl-CoA + H2O [RHEA:26526]
  a (3R)-3-hydroxyacyl-CoA + NAD(+) = a 3-oxoacyl-CoA + NADH + H(+) [RHEA:32711]
Other members. Genes: TRICI_001589 (A0A642V9S1)
